Gut microbiome atlas model msp_1062: Tyrosine metabolism
Organism: unclassified Oscillibacter (metagenomic species pangenome msp_1062)
3 reactions.
The model file names no subsystems; reactions are grouped by the subsystem or pathway that their identifiers have in BiGG, VMH, KEGG or MetaCyc, so a group may be only a fragment of its pathway.

reaction | equation | compartment | EC | gene rule | PMID
L-Tyrosine phenol-lyase (deaminating) | H2O + L-Tyrosine => NH3 + Pyruvate + Phenol | cytosol | 4.1.99.2 | - | -
rxn01203 | 2,4-Dihydroxyhept-2-enedioate => Pyruvate + 4-Oxobutanoate | cytosol | 4.1.2.- | - | -
3,4-Dihydroxyphenylethyleneglycol:NAD+ oxidoreductase | NADH + H+ + 3,4-Dihydroxymandelaldehyde => NAD + 3,4-Dihydroxyphenylethyleneglycol | cytosol | 1.1.1.1 | - | -